One subsystem of Bipolaris_sorokiniana_carvefungi (JorgeAEP/JorgeEspejel_MasterThesis), a genome-scale metabolic model of Bipolaris sorokiniana: 14 reactions and 13 genes.
The model file names no subsystems; reactions are grouped by the subsystem or pathway that their identifiers have in BiGG, VMH, KEGG or MetaCyc, so a group may be only a fragment of its pathway.

- D-fructose + H+ + NADH(2-) → NAD(1-) + D-sorbitol in the cytosol. D-Glucitol:NAD+ 2-oxidoreductase (1.1.1.14|1.1.1.15), encoded by XP_007694185.1 or XP_007700546.1.
- dATP(4-) + D-mannose → dADP(3-) + H+ + alpha-D-mannose 6-phosphate(2-) in the cytosol. ATP:D-mannose 6-phosphotransferase (2.7.1.1), encoded by XP_007698049.1.
- beta-D-fructofuranose 6-phosphate(2-) ⇌ alpha-D-mannose 6-phosphate(2-) in the cytosol. D-mannose-6-phosphate aldose-ketose-isomerase (5.3.1.8), encoded by XP_007703802.1.
- alpha-D-mannose 6-phosphate(2-) ⇌ alpha-D-mannose 1-phosphate(2-) in the cytosol. D-mannose 6-phosphate 1.6-phosphomutase (5.4.2.8), encoded by XP_007702312.1.
- GTP(4-) + H+ + alpha-D-mannose 1-phosphate(2-) → GDP-alpha-D-mannose(2-) + diphosphate(3-) in the cytosol. GTP:D-mannose-1-phosphate guanylyltransferase (2.7.7.13), encoded by XP_007695805.1.
- ATP(4-) + D-fructose → ADP(3-) + beta-D-fructofuranose 6-phosphate(2-) + H+ in the cytosol. ATP:D-fructose 6-phosphotransferase (2.7.1.1|2.7.1.4), encoded by XP_007698049.1.
- ATP(4-) + beta-D-fructofuranose 6-phosphate(2-) → ADP(3-) + beta-D-fructofuranose 2,6-bisphosphate(4-) + H+ in the cytosol. ATP:D-fructose-6-phosphate 2-phosphotransferase (2.7.1.105), encoded by XP_007704197.1.
- beta-D-fructofuranose 2,6-bisphosphate(4-) + H2O → beta-D-fructofuranose 6-phosphate(2-) + phosphate in the cytosol. D-Fructose-2.6-bisphosphate 2-phosphohydrolase (3.1.3.46) (EC 3.1.3.54), encoded by XP_007705430.1.
- ATP(4-) + D-mannose → ADP(3-) + H+ + alpha-D-mannose 6-phosphate(2-) in the cytosol. ATP:D-mannose 6-phosphotransferase (2.7.1.1|2.7.1.7), encoded by XP_007698049.1.
- ATP(4-) + D-fructose → ADP(3-) + D-fructofuranose 1-phosphate(2-) + H+ in the cytosol. ATP:D-fructose 1-phosphotransferase (2.7.1.3), encoded by XP_007698542.1.
- D-fructofuranose 1-phosphate(2-) ⇌ glycerone phosphate + D-glyceraldehyde in the cytosol. D-fructose 1-phosphate D-glyceraldehyde-3-phosphate-lyase (4.1.2.13), encoded by XP_007703117.1.
- ATP(4-) + D-glyceraldehyde → ADP(3-) + D-glyceraldehyde 3-phosphate(2-) + H+ in the cytosol. ATP:D-glyceraldehyde 3-phosphotransferase (2.7.1.28), encoded by XP_007699507.1.
- Chitin monomer + H2O → N-acetyl-D-glucosamine in the cytosol. chitinase (3.2.1.14), encoded by XP_007704000.1.
- H2O + L-rhamnono-1,4-lactone → L-rhamnonate + H+ in the cytosol. L-rhamno-1.4-lactone lactonohydrolase (3.1.1.65), encoded by XP_007704702.1.

Subsystem: Fructose and mannose metabolism